# Porphyrin metabolism - Gekko japonicus (Schlegel's Japanese gecko)
KEGG pathway gja00860
Organism: Gekko japonicus (Schlegel's Japanese gecko) (Eukaryotes > Animals > Reptiles > Squamata)
Derived from the reference map by orthology, which does not show that the pathway is active here.
Class: Metabolism > Metabolism of cofactors and vitamins

Heme biosynthesis, animals and fungi, glycine => heme (module M00868, complete in this genome)
(1) Glycine => 5-Aminolevulinate. Succinyl-CoA + Glycine <=> 5-Aminolevulinate + CoA + CO2 (R00830, EC 2.3.1.37). Catalysed by 5-aminolevulinate synthase: ALAS1 (107118547), ALAS2 (107121338).
(2) 5-Aminolevulinate => Porphobilinogen. 2 5-Aminolevulinate <=> Porphobilinogen + 2 H2O (R00036, EC 4.2.1.24). Catalysed by porphobilinogen synthase: ALAD (107120414).
(3) Porphobilinogen => Hydroxymethylbilane. 4 Porphobilinogen + H2O <=> Hydroxymethylbilane + 4 Ammonia (R00084, EC 2.5.1.61). Catalysed by hydroxymethylbilane synthase: HMBS (107124552).
(4) Hydroxymethylbilane => Uroporphyrinogen III. Hydroxymethylbilane <=> Uroporphyrinogen III + H2O (R03165, EC 4.2.1.75). Catalysed by uroporphyrinogen-III synthase: UROS (107119223).
(5) Uroporphyrinogen III => Coproporphyrinogen III. Uroporphyrinogen III <=> Coproporphyrinogen III + 4 CO2 (R03197, EC 4.1.1.37). Catalysed by uroporphyrinogen decarboxylase: UROD (107107908).
(6) Coproporphyrinogen III => Protoporphyrinogen IX. Coproporphyrinogen III + Oxygen <=> Protoporphyrinogen IX + 2 CO2 + 2 H2O (R03220, EC 1.3.3.3). Catalysed by coproporphyrinogen III oxidase: CPOX (107124732).
(7) Protoporphyrinogen IX => Protoporphyrin. Protoporphyrinogen IX + 3 Oxygen <=> Protoporphyrin + 3 Hydrogen peroxide (R03222, EC 1.3.3.4). Catalysed by protoporphyrinogen/coproporphyrinogen III oxidase: PPOX (107121748).
(8) Protoporphyrin => Heme. Protoporphyrin + Fe2+ <=> Heme + 2 H+ (R00310, EC 4.98.1.1). Catalysed by protoporphyrin/coproporphyrin ferrochelatase: FECH (107111203).

Heme biosynthesis, bacteria, glutamyl-tRNA => coproporphyrin III => heme (module M00926, partly present)
(1) L-Glutamyl-tRNA(Glu) => (S)-4-Amino-5-oxopentanoate. Reaction R04109. No gene is listed for this step.
(2) (S)-4-Amino-5-oxopentanoate => 5-Aminolevulinate. Reaction R02272. No gene is listed for this step.
(3) 5-Aminolevulinate => Porphobilinogen. Reaction R00036 (ALAD), as in step 2 of module M00868.
(4) Porphobilinogen => Hydroxymethylbilane. Reaction R00084 (HMBS), as in step 3 of module M00868.
(5) Hydroxymethylbilane => Uroporphyrinogen III. Reaction R03165 (UROS), as in step 4 of module M00868.
(6) Uroporphyrinogen III => Coproporphyrinogen III. Reaction R03197 (UROD), as in step 5 of module M00868.
(7) Coproporphyrinogen III => Coproporphyrin III. Coproporphyrinogen III + 3 Oxygen <=> Coproporphyrin III + 3 Hydrogen peroxide (R04178, EC 1.3.3.15). Catalysed by protoporphyrinogen/coproporphyrinogen III oxidase: PPOX.
(8) Coproporphyrin III => Fe-coproporphyrin III. Fe-coproporphyrin III + 2 H+ <=> Coproporphyrin III + Fe2+ (R11329, EC 4.99.1.9). Catalysed by protoporphyrin/coproporphyrin ferrochelatase: FECH.
(9) Fe-coproporphyrin III => Heme. Reaction R11522. No gene is listed for this step.

Further reactions
- L-Glutamate => L-Glutamyl-tRNA(Glu). tRNA(Glu) + L-Glutamate + ATP <=> L-Glutamyl-tRNA(Glu) + Diphosphate + AMP (R05578, EC 6.1.1.17). Catalysed by glutamyl-tRNA synthetase: EARS2 (107126210); bifunctional glutamyl/prolyl-tRNA synthetase: EPRS1 (107122302).
- Cob(II)yrinate a,c diamide => Adenosyl cobyrinate a,c diamide. 2 ATP + 2 Cob(II)yrinate a,c diamide + [Reduced NADPH---hemoprotein reductase] <=> 2 Triphosphate + 2 Adenosyl cobyrinate a,c diamide + [Oxidized NADPH---hemoprotein reductase] (R12184, EC 2.5.1.17). Catalysed by cob(I)alamin adenosyltransferase: MMAB (107112135).
- Cob(I)yrinate a,c diamide => Adenosyl cobyrinate a,c diamide. Cob(I)yrinate a,c diamide + ATP <=> Adenosyl cobyrinate a,c diamide + Triphosphate (R05220, EC 2.5.1.17). Catalysed by cob(I)alamin adenosyltransferase: MMAB.
- Uroporphyrinogen I => Coproporphyrinogen I. Uroporphyrinogen I <=> Coproporphyrinogen I + 4 CO2 (R04972, EC 4.1.1.37). Catalysed by uroporphyrinogen decarboxylase: UROD.
- Heme <=> Biliverdin + Fe2+. Heme + 3 [Reduced NADPH---hemoprotein reductase] + 3 Oxygen <=> Biliverdin + CO + Fe2+ + 3 [Oxidized NADPH---hemoprotein reductase] + 3 H2O (R00311, EC 1.14.14.18). Catalysed by heme oxygenase 1: HMOX1 (107109423); heme oxygenase 2: HMOX2 (107109317).
- Fe2+ => Fe3+. Oxygen + 4 Fe2+ + 4 H+ <=> 4 Fe3+ + 2 H2O (R00078, EC 1.16.3.1). Catalysed by ferritin heavy chain: FTH1 (107108849), 107110463, 107115440, 107116594, 107117849; ceruloplasmin: CP (107125803); hephaestin: HEPHL1 (107109617), HEPH (107120608); frataxin: FXN (107105853).
- Biliverdin => Bilirubin. Bilirubin + NAD+ <=> Biliverdin + NADH + H+ (R02391, EC 1.3.1.24). Catalysed by biliverdin reductase: BLVRA (107109993); biliverdin reductase / flavin reductase: BLVRB (107107369).
- Bilirubin => Bilirubin beta-diglucuronide. 2 UDP-glucuronate + Bilirubin <=> 2 UDP + Bilirubin beta-diglucuronide (R02389, EC 2.4.1.17). Catalysed by glucuronosyltransferase: 107108341, 107112748, 107112749, 107112751, 107112753, 107112757.
- Bilirubin beta-diglucuronide => D-Urobilinogen. Bilirubin beta-diglucuronide + 2 H2O + 3 Reduced acceptor <=> D-Urobilinogen + 2 D-Glucuronate + 3 Acceptor (R04979, EC 3.2.1.31). Catalysed by beta-glucuronidase: GUSB (107112481).
- Biliverdin => Bilirubin. Bilirubin + NADP+ <=> Biliverdin + NADPH + H+ (R02393, EC 1.3.1.24). Catalysed by biliverdin reductase: BLVRA; biliverdin reductase / flavin reductase: BLVRB.
- Heme => Cytochrome c. Cytochrome c <=> Apocytochrome c + Heme (R02480, EC 4.4.1.17). Catalysed by cytochrome c heme-lyase: 107120140.
- Heme => Heme O. Heme + H2O + trans,trans-Farnesyl diphosphate <=> Heme O + Diphosphate (R07411, EC 2.5.1.141). Catalysed by heme o synthase: 107115269.
- Heme O => Heme A. Heme O + H2O + 2 Acceptor <=> Heme A + 2 Reduced acceptor (R07412, EC 1.17.99.9). Catalysed by heme a synthase: COX15 (107121143).
- Cob(I)alamin => Cobamide coenzyme. ATP + Cob(I)alamin <=> Triphosphate + Cobamide coenzyme (R01492, EC 2.5.1.17). Catalysed by cob(I)alamin adenosyltransferase: MMAB.
- Cobinamide => Adenosyl cobinamide. ATP + Cobinamide <=> Triphosphate + Adenosyl cobinamide (R07268, EC 2.5.1.17). Catalysed by cob(I)alamin adenosyltransferase: MMAB.

Modules complete in this genome
- Heme biosynthesis, animals and fungi, glycine => heme (M00868)
